Organism: Homo sapiens

Predicted complexes listed under this subunit:
1. MAP1LC3B2, SAMD9, STEAP4, [this subunit], GSDMC, SSUH2 [hu.MAP3]
2. MAP1LC3B2, MX1, CHI3L2, RMP24, SAMD9, STEAP4, [this subunit], GSDMC, SSUH2 [hu.MAP3]
3. MAP1LC3B2, CBR3, CLEC3B, CBR1, AFDN, SAMD9, ANKRD22, STEAP4, [this subunit], SARG, GSDMC, COXFA4L3, KLK9, SSUH2 [hu.MAP3]

Subunit: ITPKC